Glycine, serine and threonine metabolism - Burkholderia sp. YI23
KEGG pathway byi00260
Organism: Burkholderia sp. YI23 (Prokaryotes > Bacteria > Betaproteobacteria > Burkholderia)
Derived from the reference map by orthology, which does not show that the pathway is active here.
Class: Metabolism > Amino acid metabolism

Serine is derived from 3-phospho-D-glycerate, an intermediate of glycolysis, and glycine is derived from serine. Threonine is an essential amino acid, which animals cannot synthesize. In bacteria and plants, threonine is derived from aspartate.

[Betaine degradation, bacteria, betaine => pyruvate (module M00975, complete in this genome)]
1. Betaine => N,N-Dimethylglycine. Betaine + NADH + H+ + Oxygen <=> N,N-Dimethylglycine + NAD+ + Formaldehyde + H2O (R13016, EC 1.14.13.251). Catalysed by glycine betaine monooxygenase A: BYI23_D006570, BYI23_B001510, BYI23_C008390, BYI23_B012530; glycine betaine monooxygenase B: BYI23_C011500, BYI23_B012520.
2. N,N-Dimethylglycine => Sarcosine. N,N-Dimethylglycine + 2 Oxidized ferredoxin + H2O <=> Sarcosine + Formaldehyde + 2 Reduced ferredoxin + 2 H+ (R13028, EC 1.5.7.3). Catalysed by N,N-dimethylglycine/sarcosine dehydrogenase: BYI23_B012570; N,N-dimethylglycine/sarcosine dehydrogenase ferredoxin subunit: BYI23_B012560; N,N-dimethylglycine/sarcosine catabolism electron transfer flavoprotein subunit alpha: BYI23_B012550; N,N-dimethylglycine/sarcosine catabolism electron transfer flavoprotein subunit beta: BYI23_B012540.
3. Sarcosine => Glycine. Sarcosine + H2O + Oxygen <=> Glycine + Formaldehyde + Hydrogen peroxide (R00610, EC 1.5.3.1). Catalysed by sarcosine oxidase, subunit alpha: BYI23_B012780; sarcosine oxidase, subunit beta: BYI23_B012800; sarcosine oxidase, subunit delta: BYI23_B012790; sarcosine oxidase, subunit gamma: BYI23_B012770. Alternatively: Sarcosine + Tetrahydrofolate + Oxygen <=> Glycine + 5,10-Methylenetetrahydrofolate + Hydrogen peroxide (R12967, EC 1.5.3.24). Catalysed by sarcosine oxidase, subunit alpha: BYI23_B012780; sarcosine oxidase, subunit beta: BYI23_B012800; sarcosine oxidase, subunit delta: BYI23_B012790; sarcosine oxidase, subunit gamma: BYI23_B012770. Alternatively: Sarcosine + 2 Oxidized ferredoxin + H2O <=> Glycine + Formaldehyde + 2 Reduced ferredoxin + 2 H+ (R13029, EC 1.5.7.3). Catalysed by N,N-dimethylglycine/sarcosine dehydrogenase: BYI23_B012570; N,N-dimethylglycine/sarcosine dehydrogenase ferredoxin subunit: BYI23_B012560; N,N-dimethylglycine/sarcosine catabolism electron transfer flavoprotein subunit alpha: BYI23_B012550; N,N-dimethylglycine/sarcosine catabolism electron transfer flavoprotein subunit beta: BYI23_B012540.
4. Glycine <=> L-Serine. 5,10-Methylenetetrahydrofolate + Glycine + H2O <=> Tetrahydrofolate + L-Serine (R00945, EC 2.1.2.1). Catalysed by glycine hydroxymethyltransferase: BYI23_D006640, BYI23_A021710, BYI23_C011530.
5. L-Serine => Pyruvate. L-Serine <=> Pyruvate + Ammonia (R00220, EC 4.3.1.17, 4.3.1.19). Catalysed by L-serine dehydratase: BYI23_B012810, BYI23_A026240; threonine dehydratase: BYI23_A002920, BYI23_A011960, eutB (BYI23_B003690).

[Threonine biosynthesis, aspartate => homoserine => threonine (module M00018, complete in this genome)]
1. L-Aspartate => 4-Phospho-L-aspartate. ATP + L-Aspartate <=> ADP + 4-Phospho-L-aspartate (R00480, EC 2.7.2.4). Catalysed by aspartate kinase: BYI23_A017300.
2. 4-Phospho-L-aspartate => L-Aspartate 4-semialdehyde. L-Aspartate 4-semialdehyde + Orthophosphate + NADP+ <=> 4-Phospho-L-aspartate + NADPH + H+ (R02291, EC 1.2.1.11). Catalysed by aspartate-semialdehyde dehydrogenase: BYI23_B011760.
3. L-Aspartate 4-semialdehyde <=> L-Homoserine. L-Homoserine + NAD+ <=> L-Aspartate 4-semialdehyde + NADH + H+ (R01773, EC 1.1.1.3). Catalysed by homoserine dehydrogenase: BYI23_A011860. Alternatively: L-Homoserine + NADP+ <=> L-Aspartate 4-semialdehyde + NADPH + H+ (R01775, EC 1.1.1.3). Catalysed by homoserine dehydrogenase: BYI23_A011860.
4. L-Homoserine => O-Phospho-L-homoserine. ATP + L-Homoserine <=> ADP + O-Phospho-L-homoserine (R01771, EC 2.7.1.39). Catalysed by homoserine kinase type II: BYI23_B011260.
5. O-Phospho-L-homoserine => L-Threonine. O-Phospho-L-homoserine + H2O <=> L-Threonine + Orthophosphate (R01466, EC 4.2.3.1). Catalysed by threonine synthase: BYI23_A011870.

[Ectoine degradation, ectoine => aspartate (module M00919, complete in this genome)]
1. Ectoine => N(alpha)-Acetyl-L-2,4-diaminobutyrate. Ectoine + H2O <=> N(alpha)-Acetyl-L-2,4-diaminobutyrate (R09800, EC 3.5.4.44). Catalysed by ectoine hydrolase: BYI23_B003710.
2. N(alpha)-Acetyl-L-2,4-diaminobutyrate => L-2,4-Diaminobutanoate. N(alpha)-Acetyl-L-2,4-diaminobutyrate + H2O <=> L-2,4-Diaminobutanoate + Acetate (R09801, EC 3.5.1.125). Catalysed by N2-acetyl-L-2,4-diaminobutanoate deacetylase: eute (BYI23_B003720).
3. L-2,4-Diaminobutanoate => L-Aspartate 4-semialdehyde. L-Glutamate + L-Aspartate 4-semialdehyde <=> 2-Oxoglutarate + L-2,4-Diaminobutanoate (R06977, EC 2.6.1.76). Catalysed by L-2,4-diaminobutyrate transaminase: BYI23_B003750.
4. L-Aspartate 4-semialdehyde => L-Aspartate. L-Aspartate 4-semialdehyde + NAD+ + H2O <=> L-Aspartate + NADH + H+ (R09805, EC 1.2.1.-). Catalysed by aspartate-semialdehyde dehydrogenase: BYI23_B003740.

[Serine biosynthesis, glycerate-3P => serine (module M00020, complete in this genome)]
1. 3-Phospho-D-glycerate <=> 3-Phosphonooxypyruvate. 3-Phospho-D-glycerate + NAD+ <=> 3-Phosphonooxypyruvate + NADH + H+ (R01513, EC 1.1.1.95). Catalysed by D-3-phosphoglycerate dehydrogenase / 2-oxoglutarate reductase: BYI23_C002270, BYI23_A000140, BYI23_D000950, BYI23_D003040.
2. 3-Phosphonooxypyruvate <=> O-Phospho-L-serine. O-Phospho-L-serine + 2-Oxoglutarate <=> 3-Phosphonooxypyruvate + L-Glutamate (R04173, EC 2.6.1.52). Catalysed by phosphoserine aminotransferase: BYI23_A019910.
3. O-Phospho-L-serine => L-Serine. O-Phospho-L-serine + H2O <=> L-Serine + Orthophosphate (R00582, EC 3.1.3.3). Catalysed by phosphoserine phosphatase: serB (BYI23_A015130).

[Betaine biosynthesis, choline => betaine (module M00555, complete in this genome)]
1. Choline => Betaine aldehyde. Choline + Acceptor <=> Betaine aldehyde + Reduced acceptor (R01025, EC 1.1.99.1). Catalysed by choline dehydrogenase: BYI23_D001370, BYI23_B012650.
2. Betaine aldehyde => Betaine. Betaine aldehyde + NAD+ + H2O <=> Betaine + NADH + 2 H+ (R02565, EC 1.2.1.8). Catalysed by betaine-aldehyde dehydrogenase: BYI23_B012640, BYI23_C006870, BYI23_B001500, BYI23_C005510. Alternatively: Betaine aldehyde + NADP+ + H2O <=> Betaine + NADPH + 2 H+ (R02566, EC 1.2.1.8). Catalysed by betaine-aldehyde dehydrogenase: BYI23_B012640, BYI23_C006870, BYI23_B001500, BYI23_C005510.

[Glycine cleavage system (module M00621, complete in this genome)]
1. Glycine + Lipoylprotein <=> [Protein]-S8-aminomethyldihydrolipoyllysine + CO2 (R03425, EC 1.4.4.2). Catalysed by glycine cleavage system P protein (glycine dehydrogenase): BYI23_A026260.
2. [Protein]-S8-aminomethyldihydrolipoyllysine + Tetrahydrofolate <=> Dihydrolipoylprotein + 5,10-Methylenetetrahydrofolate + Ammonia (R04125, EC 2.1.2.10). Catalysed by glycine cleavage system T protein (aminomethyltransferase): BYI23_A026280.
3. Dihydrolipoylprotein => Lipoylprotein. Dihydrolipoylprotein + NAD+ <=> Lipoylprotein + NADH + H+ (R03815, EC 1.8.1.4). Catalysed by dihydrolipoyl dehydrogenase: BYI23_D010890, BYI23_B014740, BYI23_B007170, BYI23_A016170, BYI23_A009060.
4. From the substrate of step 2: Glycine + Tetrahydrofolate => Ammonia + 5,10-Methylenetetrahydrofolate. Glycine + Tetrahydrofolate + NAD+ <=> 5,10-Methylenetetrahydrofolate + Ammonia + CO2 + NADH + H+ (R01221, EC 1.4.1.27). Catalysed by glycine cleavage system P protein (glycine dehydrogenase): BYI23_A026260; dihydrolipoyl dehydrogenase: BYI23_D010890, BYI23_B014740, BYI23_B007170, BYI23_A016170, BYI23_A009060; glycine cleavage system T protein (aminomethyltransferase): BYI23_A026280; glycine cleavage system H protein: BYI23_A026270.

[Further reactions]
5-Hydroxyectoine <=> (2S,3S)-2-Acetamido-3-hydroxy-4-aminobutyrate. 5-Hydroxyectoine + H2O <=> (2S,3S)-2-Acetamido-3-hydroxy-4-aminobutyrate (R13638, EC 3.5.4.44). Catalysed by ectoine hydrolase: BYI23_B003710.
(2S,3S)-2-Acetamido-3-hydroxy-4-aminobutyrate => 4-Amino-L-allothreonine. (2S,3S)-2-Acetamido-3-hydroxy-4-aminobutyrate + H2O <=> 4-Amino-L-allothreonine + Acetate (R13639, EC 3.5.1.125). Catalysed by N2-acetyl-L-2,4-diaminobutanoate deacetylase: eute.
L-Threonine <=> Glycine. L-Threonine <=> Glycine + Acetaldehyde (R00751, EC 4.1.2.48). Catalysed by threonine aldolase: BYI23_A018310, BYI23_A011040.
Glycine <=> L-2-Amino-3-oxobutanoic acid. Acetyl-CoA + Glycine <=> CoA + L-2-Amino-3-oxobutanoic acid (R00371, EC 2.3.1.29). Catalysed by glycine C-acetyltransferase: BYI23_B013170.
Glycine <=> Glyoxylate. Glycine + 2-Oxoglutarate <=> Glyoxylate + L-Glutamate (R00372, EC 2.6.1.44). Catalysed by alanine-glyoxylate transaminase / serine-glyoxylate transaminase / serine-pyruvate transaminase: BYI23_D007780.
Creatine => Sarcosine. Creatine + H2O <=> Sarcosine + Urea (R01566, EC 3.5.3.3). Catalysed by creatinase: BYI23_C008510.
Glycine <=> L-Allothreonine. L-Allothreonine <=> Glycine + Acetaldehyde (R06171, EC 4.1.2.48). Catalysed by threonine aldolase: BYI23_A018310, BYI23_A011040.
L-Allothreonine => L-2-Amino-3-oxobutanoic acid. L-Allothreonine + NADP+ <=> L-2-Amino-3-oxobutanoic acid + NADPH + H+ (R10851, EC 1.1.1.381). Catalysed by 3-hydroxy acid dehydrogenase / malonic semialdehyde reductase: BYI23_A021720, BYI23_C005250.
L-Threonine => 2-Oxobutanoate. L-Threonine <=> 2-Oxobutanoate + Ammonia (R00996, EC 4.3.1.19). Catalysed by threonine dehydratase: BYI23_A002920, BYI23_A011960, eutB.
L-Threonine => L-2-Amino-3-oxobutanoic acid. L-Threonine + NAD+ <=> L-2-Amino-3-oxobutanoic acid + NADH + H+ (R01465, EC 1.1.1.103). Catalysed by threonine 3-dehydrogenase: BYI23_B013180.
L-Serine <=> Hydroxypyruvate. L-Serine + Pyruvate <=> Hydroxypyruvate + L-Alanine (R00585, EC 2.6.1.51). Catalysed by alanine-glyoxylate transaminase / serine-glyoxylate transaminase / serine-pyruvate transaminase: BYI23_D007780.
L-Serine <=> Glycine. L-Serine + Glyoxylate <=> Hydroxypyruvate + Glycine (R00588, EC 2.6.1.45). Catalysed by alanine-glyoxylate transaminase / serine-glyoxylate transaminase / serine-pyruvate transaminase: BYI23_D007780.
L-Serine => Phosphatidylserine. CDP-diacylglycerol + L-Serine <=> CMP + Phosphatidylserine (R01800, EC 2.7.8.8). Catalysed by CDP-diacylglycerol---serine O-phosphatidyltransferase: BYI23_D013110, BYI23_A017760.
L-Serine => L-Tryptophan. L-Serine + Indoleglycerol phosphate <=> L-Tryptophan + D-Glyceraldehyde 3-phosphate + H2O (R02722, EC 4.2.1.20). Catalysed by tryptophan synthase alpha chain: BYI23_B011700; tryptophan synthase beta chain: BYI23_B011720.
D-Glycerate <=> Hydroxypyruvate. D-Glycerate + NAD+ <=> Hydroxypyruvate + NADH + H+ (R01388, EC 1.1.1.29, 1.1.1.81). Catalysed by glycerate dehydrogenase: BYI23_C006700; glyoxylate/hydroxypyruvate/2-ketogluconate reductase: BYI23_A014830, BYI23_A019240; glyoxylate/hydroxypyruvate reductase: BYI23_C009010, BYI23_A000770.
D-Glycerate <=> Hydroxypyruvate. D-Glycerate + NADP+ <=> Hydroxypyruvate + NADPH + H+ (R01392, EC 1.1.1.79, 1.1.1.81). Catalysed by glyoxylate/hydroxypyruvate/2-ketogluconate reductase: BYI23_A014830, BYI23_A019240; glyoxylate/hydroxypyruvate reductase: BYI23_C009010, BYI23_A000770.
D-Glycerate => 2-Phospho-D-glycerate. D-Glycerate + ATP <=> 2-Phospho-D-glycerate + ADP (R08572, EC 2.7.1.165). Catalysed by glycerate 2-kinase: BYI23_A012120; glycerate 2-kinase: BYI23_D015380, BYI23_C005550.
2-Phospho-D-glycerate <=> 3-Phospho-D-glycerate (R01518, EC 5.4.2.11). Catalysed by 2,3-bisphosphoglycerate-dependent phosphoglycerate mutase: BYI23_A002040; 2,3-bisphosphoglycerate-dependent phosphoglycerate mutase: BYI23_A003330.

[Compounds on the reference map, across all species]
CO2; Ammonia; Pyruvate; Glycine; Glyoxylate; L-Aspartate; L-Serine; L-Tryptophan; L-Cysteine; Tetrahydrofolate; 2-Oxobutanoate; Choline; 5,10-Methylenetetrahydrofolate; Hydroxypyruvate; L-Threonine; 3-Phospho-D-glycerate; Sarcosine; D-Glycerate; L-Homoserine; Creatine; 5-Aminolevulinate; L-Aspartate 4-semialdehyde; Methylglyoxal; Betaine aldehyde; Guanidinoacetate; 2-Phospho-D-glycerate; Betaine; D-Serine; 1,3-Diaminopropane; O-Phospho-L-serine; N,N-Dimethylglycine; O-Phospho-L-homoserine; [Protein]-S8-aminomethyldihydrolipoyllysine; Aminoacetone; Lipoylprotein; L-Cystathionine; Phosphatidylserine; Dihydrolipoylprotein; 4-Phospho-L-aspartate; (R)-1-Aminopropan-2-ol; 3-Phosphonooxypyruvate; L-2,4-Diaminobutanoate; L-2-Amino-3-oxobutanoic acid; L-Allothreonine; Ectoine; N(gamma)-Acetyldiaminobutyrate; 5-Hydroxyectoine; N(alpha)-Acetyl-L-2,4-diaminobutyrate

[Modules complete in this genome]
Serine biosynthesis, glycerate-3P => serine (M00020)
Threonine biosynthesis, aspartate => homoserine => threonine (M00018)
Betaine biosynthesis, choline => betaine (M00555)
Glycine cleavage system (M00621)
Betaine degradation, bacteria, betaine => pyruvate (M00975)
Ectoine degradation, ectoine => aspartate (M00919)

[Related pathways]
Glycolysis / Gluconeogenesis; Citrate cycle (TCA cycle); Purine metabolism; Alanine, aspartate and glutamate metabolism; Cysteine and methionine metabolism; Valine, leucine and isoleucine biosynthesis; Lysine biosynthesis; Arginine and proline metabolism; Cyanoamino acid metabolism; D-Amino acid metabolism; Glycerophospholipid metabolism; Sphingolipid metabolism; Pyruvate metabolism; Glyoxylate and dicarboxylate metabolism; Propanoate metabolism; Methane metabolism; Porphyrin metabolism; Sulfur metabolism
